L-aspartate degradation II

Organism: Ananas comosus
Source: PineappleCyc enzyme list, placed on PMN pathways by enzyme name (computationally predicted pathway/genome database)

Steps:
1. L-aspartate + 2-oxoglutarate <=> oxaloacetate + L-glutamate (EC 2.6.1.1; ASPAMINOTRANS-RXN)
   enzyme: aspartate transaminase, encoded by Aco010886, Aco011216, Aco006741, Aco004314, Aco017712, Aco011551
2. oxaloacetate + NADH + H+ <=> (S)-malate + NAD+ (EC 1.1.1.37; MALATE-DEH-RXN)
   enzyme: malate dehydrogenase, encoded by Aco013935, Aco004996, Aco019631, Aco008626, Aco005989, Aco006122, Aco007734, Aco005631, Aco004349, Aco009967, Aco014690, Aco010232

Genes (18): Aco010886, Aco011216, Aco006741, Aco004314, Aco017712, Aco011551, Aco013935, Aco004996, Aco019631, Aco008626, Aco005989, Aco006122, Aco007734, Aco005631, Aco004349, Aco009967, Aco014690, Aco010232

Identifier: MALATE-ASPARTATE-SHUTTLE-PWY
Pathway class: Generation of Precursor Metabolites and Energy
Evidence in the reference record: computational

Summary (from the reference record of this pathway):
In this eukaryotic route of aspartate degradation, aspartate is converted to malate as part of the reversible malate-aspartate shuttle. This pathway spans the mitochondrial and cytoplasmic spaces, transferring reducing equivalents across the mitochondrial membrane. It is one of several shuttle mechanisms used to transfer electrons from cytosolic NADH produced by glycolysis into the mitochondrion, because NADH itself cannot cross the inner mitochondrial membrane. Inside the mitochondrion, NADH can be oxidized by the electron transport chain to produce ATP.

In the cytosolic reactions of this shuttle shown here, oxaloacetate produced by transamination of aspartate is reduced to malate by electrons from NADH. Malate is transported into the mitochondrial matrix via the malate-α-ketoglutarate carrier. There, malate is oxidized by NAD+ back to oxaloacetate, forming NADH. Mitochondrial oxaloacetate (which also does not readily cross the inner mitochondrial membrane) is transaminated to aspartate, which can be transported back to the cytosol via the glutamate-aspartate carrier. In the cytosol, oxaloacetate is regenerated by transamination of aspartate. Because this shuttle is reversible, electrons from NADH are brought into the mitochondrion when the NADH/NAD+ ratio is higher in the cytosol than in the mitochondrial matrix. The malate-aspartate shuttle yields approximately 3 molecules of ATP per molecule of cytosolic NADH [Voet04].

In mammals, this shuttle is found in liver, heart and kidney. The malate-aspartate shuttle may be present in fungi [PMID 14622413]. In plants, however, a malate/oxaloacetate shuttle has been described [PMID 14671011].

In another route of aspartate degradation in eukaryotes and prokaryotes, aspartate is converted to the corresponding keto acid, oxaloacetate (a TCA cycle I (prokaryotic) intermediate), by the transamination reaction shown here (see pathway L-aspartate degradation I). This reversible reaction also biosynthesizes aspartate (see pathway L-aspartate biosynthesis). In addition, aspartate is a precursor for many other compounds including lysine, threonine, methionine and NAD+ (see aspartate superpathway and pathway L-aspartate biosynthesis). In mammals and most land vertebrates, aspartate can also be degraded by entering the urea cycle at the point of citrulline, and is ultimately converted to fumarate (see pathway urea cycle). In prokaryotes, aspartate can be degraded to fumarate by aspartate ammonia-lyase (see pathway L-glutamate degradation II).
